Organism: Arabidopsis thaliana
Source: MapMan bin assignment (PLAZA 5.0)

Genes assigned to this bin (2):
- AT1G05780 (Vacuolar ATPase assembly integral membrane protein VMA21-like domain-containing protein)
- AT2G31710 (Vacuolar ATPase assembly integral membrane protein VMA21-like domain-containing protein)

MapMan bin: Solute transport > primary active transport > V-type ATPase complex > assembly factor (VMA21)
Identifier: 24.1.1.3
Parent bin: Solute transport > primary active transport > V-type ATPase complex
